Phospholipid metabolism in Candidatus Methylopumilus planktonicus

Class: Lipid metabolism. Proteins placed by automatic annotation (unreviewed entries).

Member: acyl phosphate:glycerol-3-phosphate acyltransferase (EC 2.3.1.275). Genes: plsY (BN1208_1240, A0A0D6EWL8)
  an acyl phosphate + sn-glycerol 3-phosphate = a 1-acyl-sn-glycero-3-phosphate + phosphate [RHEA:34075]
Member: phosphate acyltransferase (EC 2.3.1.274). Genes: plsX (BN1208_0784, A0A0D6EVB9)
  a fatty acyl-[ACP] + phosphate = an acyl phosphate + holo-[ACP] [RHEA:42292]
